Organism: Anthoceros agrestis
Source: MapMan bin assignment (PLAZA 5.0)

Genes assigned to this bin (4):
AagrBONN_evm.TU.Sc2ySwM_228.2577 AagrBONN_evm.TU.Sc2ySwM_228.2679 AagrBONN_evm.TU.Sc2ySwM_340.217 AagrBONN_evm.TU.Sc2ySwM_344.3193

MapMan bin: Cell wall organisation > lignin > monolignol biosynthesis > Cyt-P450 hydroxylase scaffold protein (MSBP)
Identifier: 21.6.1.9
Parent bin: Cell wall organisation > lignin > monolignol biosynthesis
